Plant polysaccharide degradation in Enterococcus faecalis ERR2230123
Subsystem of AGORA2 Enterococcus faecalis ERR2230123, a genome-scale metabolic model of Enterococcus faecalis ERR2230123, version 2.01. It holds 3 reactions.

- 2 H2O + Kestose (2 fru, 1 glc inulin-type fructo-oligosaccharide) → 2 D-Fructose + D-glucose in the extracellular space. Beta-2-1 fructan degradation, extracellular (EC 3.2.1.65), no gene assigned.
- 4 H2O + Kestopentaose (4 fru, 1 glc inulin-type fructo-oligosaccharide) → 4 D-Fructose + D-glucose in the extracellular space. Beta-2-1 fructan degradation, extracellular (EC 3.2.1.65), no gene assigned.
- 3 H2O + Kestotetraose (3 fru, 1 glc inulin-type fructo-oligosaccharide) → 3 D-Fructose + D-glucose in the extracellular space. Beta-2-1 fructan degradation, extracellular (EC 3.2.1.65), no gene assigned.